Carbohydrate-active enzymes of one genome, by CAZy family (locus or protein name [GenBank protein]).
Glycoside Hydrolases (GH) in 14 proteins; GlycosylTransferases (GT) in 22 proteins; Carbohydrate Esterases (CE) in 2 proteins; Carbohydrate-Binding Modules (CBM) in 3 proteins

GH1
  ACMVYQ_04205 (LacG) [XOF80254.1]
GH5
  ACMVYQ_00735 [XOF79627.1]
GH13
  ACMVYQ_07435 [XOF78633.1]
GH25
  ACMVYQ_00630 [XOF79608.1]
GH32
  ACMVYQ_04965 [XOF80384.1]
GH46
  ACMVYQ_00740 [XOF79628.1]
GH73
  ACMVYQ_03710 [XOF80161.1]
  ACMVYQ_06060 [XOF80553.1]
  ACMVYQ_01765 [XOF79817.1]
  ACMVYQ_09605 [XOF79036.1]
  ACMVYQ_06195 [XOF80578.1]
GH170
  ACMVYQ_03665 [XOF80154.1]
GHnc
  ACMVYQ_04695 [XOF80339.1]
  ACMVYQ_03095 [XOF80048.1]
GT2
  ACMVYQ_10935 [XOF79282.1]
  ACMVYQ_11235 [XOF79338.1]
  ACMVYQ_02435 [XOF79932.1]
  ACMVYQ_03370 [XOF80097.1]
  ACMVYQ_01525 (IcaA) [XOF79773.1]
GT4
  ACMVYQ_00275 [XOF79544.1]
  ACMVYQ_01070 (GtfA) [XOF79688.1]
  ACMVYQ_07640 (BshA) [XOF78672.1]
  ACMVYQ_03390 [XOF80101.1]
  ACMVYQ_11925 [XOF79454.1]
  ACMVYQ_01640 (GtfA) [XOF79793.1]
GT8
  ACMVYQ_01645 (GtfB) [XOF79794.1]
  ACMVYQ_01075 (GtfB) [XOF79689.1]
GT26
  ACMVYQ_11265 (TarA) [XOF79343.1]
GT28
  ACMVYQ_09760 [XOF79063.1]
  ACMVYQ_07810 [XOF78704.1]
GT51
  ACMVYQ_07680 [XOF78680.1]
  ACMVYQ_06405 [XOF80617.1]
  ACMVYQ_05350 (SgtB) [XOF80454.1]
GT119
  ACMVYQ_04750 [XOF80349.1]
  ACMVYQ_09290 (FtsW) [XOF78974.1]
GTnc
  ACMVYQ_02460 [XOF80635.1]
CE4
  ACMVYQ_01515 (IcaB) [XOF79771.1]
CE9
  ACMVYQ_10950 (NagA) [XOF79285.1]
CBM50
  ACMVYQ_10690 [XOF80686.1]
CBM50+CBM50
  ACMVYQ_11125 [XOF79317.1]
CBM50+CBM50+CBM50
  ACMVYQ_00305 [XOF79549.1]

Together, these records describe Staphylococcus capitis YSMAA1_1_H3st.